Gut microbiome atlas model msp_0609: Butanoate metabolism
Organism: unclassified Bacteroides (metagenomic species pangenome msp_0609)
8 reactions.
The model file names no subsystems; reactions are grouped by the subsystem or pathway that their identifiers have in BiGG, VMH, KEGG or MetaCyc, so a group may be only a fragment of its pathway.

- Phosphate + H+ + Butyryl-CoA <=> CoA + Butanoylphosphate in the cytosol. Butanoyl-CoA:orthophosphate butanoyltransferase (EC 2.3.1.19), no gene assigned.
- ADP + Butanoylphosphate => ATP + H+ + Butyrate in the cytosol. ATP:butyrate 1-phosphotransferase (EC 2.7.2.7), no gene assigned.
- NADH + H+ + 4-Oxobutanoate => NAD + 4-Hydroxybutanoate in the cytosol. 4-Hydroxybutanoate:NAD+ oxidoreductase (EC 1.1.1.61), no gene assigned.
- Acetyl-CoA + 4-Hydroxybutanoate <=> Acetate + 4-Hydroxybutyryl-CoA in the cytosol. acetyl-CoA: 4-hydroxybutanoate CoA transferase (EC 2.8.3.-), no gene assigned.
- 4-Hydroxybutyryl-CoA <=> H2O + 3-Butenoyl-CoA in the cytosol. 4-hydroxybutyryl-CoA dehydratase (EC 4.2.1.120), no gene assigned.
- 3-Butenoyl-CoA <=> Crotonyl-CoA in the cytosol. Vinylacetyl-CoA delta3-delta2-isomerase (EC 5.3.3.3), no gene assigned.
- NADH + H+ + DTYL => NAD + ACTN in the cytosol. Acetoin:NAD+ oxidoreductase (EC 1.1.1.5, 1.1.1.4), no gene assigned.
- NADH + H+ + ACTN => NAD + (S,S)-2,3-Butanediol in the cytosol. (S,S)-Butane-2,3-diol:NAD+ oxidoreductase (EC 1.1.1.76), no gene assigned.